(R,R)-butane-2,3-diol biosynthesis in Corynebacterium flavescens

Class: Polyol metabolism. Proteins placed by automatic annotation (unreviewed entries).

Sub-pathway: (R,R)-butane-2,3-diol from pyruvate
Step 2 of 3: acetolactate decarboxylase (EC 4.1.1.5). Genes: CFLV_03025 (A0A1L7CKC4)
  (2S)-2-acetolactate + H(+) = (R)-acetoin + CO2 [RHEA:21580]
